N(7)-methylguanine-tRNA biosynthesis in Actinotignum schaalii FB123-CNA-2

Class: tRNA modification. Proteins placed by automatic annotation (unreviewed entries).

Member: tRNA (guanine(46)-N(7))-methyltransferase (EC 2.1.1.33). Genes: trmB (HMPREF9237_01257, S2W243)
  guanosine(46) in tRNA + S-adenosyl-L-methionine = N(7)-methylguanosine(46) in tRNA + S-adenosyl-L-homocysteine [RHEA:42708]
